IMP biosynthesis via salvage pathway in Aspergillus awamori

Class: Purine metabolism. Proteins placed by automatic annotation (unreviewed entries).

Other members. Genes: AAWM_06930 (A0A401KXQ8)
